Organism: Humibacillus xanthopallidus. Proteins placed by automatic annotation (unreviewed entries).

Sub-pathway: 7,8-dihydroneopterin triphosphate from GTP
Step 1 of 1: GTP cyclohydrolase I (EC 3.5.4.16). Genes: folE (FBY41_0799, A0A543I1F2)
  GTP + H2O = 7,8-dihydroneopterin 3'-triphosphate + formate + H(+) [RHEA:17473]

Pathway: 7,8-dihydroneopterin triphosphate biosynthesis (cofactor biosynthesis) in Humibacillus xanthopallidus.
